Zpz_sc00158.1.g00400.1.sm.mk targets (part 1 of 3)
Zoysia pacifica, PlantRegMap

Genes with the motif in their promoter (2176):
Zpz_sc00196.1.g00290.1.sm.mkhc, Zpz_sc02093.1.g00110.1.am.mk, Zpz_sc01781.1.g00100.1.am.mk, Zpz_sc00521.1.g00420.1.sm.mkhc, Zpz_sc00762.1.g00070.1.am.mk, Zpz_sc00124.1.g00280.1.am.mkhc, Zpz_sc00066.1.g00060.1.sm.mk, Zpz_sc00440.1.g00260.1.am.mk, Zpz_sc00134.1.g00530.1.am.mkhc, Zpz_sc00917.1.g00220.1.am.mk, Zpz_sc05056.1.g00020.1.am.mkhc, Zpz_sc02692.1.g00060.1.am.mkhc, Zpz_sc01104.1.g00040.1.am.mk, Zpz_sc00074.1.g00480.1.am.mk, Zpz_sc05064.1.g00040.1.sm.mkhc, Zpz_sc01216.1.g00180.1.sm.mkhc, Zpz_sc00403.1.g00400.1.am.mk, Zpz_sc03527.1.g00040.1.sm.mk, Zpz_sc07167.1.g00010.1.am.mk, Zpz_sc07988.1.g00010.1.sm.mk, Zpz_sc00023.1.g00420.1.am.mk, Zpz_sc00582.1.g00090.1.am.mk, Zpz_sc02371.1.g00070.1.sm.mk, Zpz_sc00834.1.g00050.1.am.mk, Zpz_sc02442.1.g00130.1.am.mk,
Zpz_sc02110.1.g00160.1.sm.mkhc, Zpz_sc00388.1.g00030.1.sm.mk, Zpz_sc00417.1.g00200.1.sm.mkhc, Zpz_sc09451.1.g00010.1.am.mk, Zpz_sc04965.1.g00010.1.am.mk, Zpz_sc00522.1.g00300.1.sm.mkhc, Zpz_sc01256.1.g00020.1.sm.mk, Zpz_sc00111.1.g00430.1.am.mk, Zpz_sc00494.1.g00070.1.am.mk, Zpz_sc01254.1.g00190.1.am.mk, Zpz_sc00140.1.g00510.1.am.mkhc, Zpz_sc01738.1.g00010.1.am.mk, Zpz_sc01718.1.g00040.1.sm.mkhc, Zpz_sc00483.1.g00140.1.sm.mk, Zpz_sc00289.1.g00320.1.sm.mkhc, Zpz_sc01762.1.g00040.1.am.mk, Zpz_sc00775.1.g00090.1.sm.mk, Zpz_sc00220.1.g00360.1.sm.mkhc, Zpz_sc01866.1.g00050.1.am.mk, Zpz_sc04004.1.g00030.1.sm.mkhc, Zpz_sc01028.1.g00140.1.am.mk, Zpz_sc02824.1.g00090.1.sm.mk, Zpz_sc00576.1.g00190.1.sm.mkhc, Zpz_sc03768.1.g00010.1.sm.mk, Zpz_sc02843.1.g00040.1.sm.mk,
Zpz_sc00143.1.g00160.1.sm.mk, Zpz_sc01312.1.g00130.1.sm.mk, Zpz_sc00244.1.g00130.1.am.mk, Zpz_sc03650.1.g00040.1.am.mk, Zpz_sc00524.1.g00060.1.sm.mk, Zpz_sc00282.1.g00090.1.am.mkhc, Zpz_sc00360.1.g00270.1.sm.mk, Zpz_sc01333.1.g00010.1.sm.mk, Zpz_sc00496.1.g00260.1.sm.mkhc, Zpz_sc02370.1.g00060.1.sm.mk, Zpz_sc00565.1.g00190.1.sm.mkhc, Zpz_sc04182.1.g00020.1.sm.mkhc, Zpz_sc00130.1.g00120.1.es.mkhc, Zpz_sc01305.1.g00150.1.am.mk, Zpz_sc00285.1.g00070.1.am.mk, Zpz_sc00035.1.g00270.1.sm.mk, Zpz_sc00670.1.g00040.1.am.mk, Zpz_sc01833.1.g00020.1.sm.mkhc, Zpz_sc01803.1.g00090.1.am.mk, Zpz_sc02866.1.g00080.1.am.mk, Zpz_sc00306.1.g00090.1.am.mk, Zpz_sc00120.1.g00460.1.sm.mkhc, Zpz_sc00208.1.g00210.1.sm.mkhc, Zpz_sc04313.1.g00010.1.am.mk, Zpz_sc02445.1.g00010.1.sm.mk,
Zpz_sc01439.1.g00130.1.es.mkhc, Zpz_sc00818.1.g00160.1.am.mk, Zpz_sc01190.1.g00270.1.am.mk, Zpz_sc08565.1.g00010.1.am.mk, Zpz_sc00132.1.g00450.1.am.mk, Zpz_sc00698.1.g00060.1.am.mk, Zpz_sc00187.1.g00220.1.sm.mkhc, Zpz_sc02153.1.g00100.1.sm.mkhc, Zpz_sc02083.1.g00080.1.sm.mkhc, Zpz_sc00439.1.g00160.1.am.mk, Zpz_sc01649.1.g00070.1.am.mk, Zpz_sc00294.1.g00240.1.am.mk, Zpz_sc00964.1.g00210.1.am.mk, Zpz_sc01483.1.g00120.1.sm.mkhc, Zpz_sc00001.1.g03250.1.es.mkhc, Zpz_sc02471.1.g00090.1.am.mk, Zpz_sc01372.1.g00110.1.am.mk, Zpz_sc09480.1.g00010.1.am.mk, Zpz_sc05348.1.g00020.1.am.mk, Zpz_sc01801.1.g00060.1.am.mk, Zpz_sc00024.1.g00470.1.am.mk, Zpz_sc00502.1.g00070.1.am.mk, Zpz_sc02870.1.g00100.1.sm.mk, Zpz_sc00708.1.g00090.1.am.mk, Zpz_sc00114.1.g00220.1.am.mk,
Zpz_sc01019.1.g00080.1.am.mk, Zpz_sc00039.1.g00420.1.sm.mkhc, Zpz_sc02570.1.g00030.1.sm.mk, Zpz_sc02660.1.g00020.1.am.mk, Zpz_sc00054.1.g00030.1.am.mk, Zpz_sc00782.1.g00180.1.am.mk, Zpz_sc00304.1.g00100.1.sm.mk, Zpz_sc00155.1.g00100.1.sm.mk, Zpz_sc03015.1.g00010.1.am.mk, Zpz_sc02539.1.g00070.1.am.mk, Zpz_sc06515.1.g00010.1.am.mk, Zpz_sc01126.1.g00010.1.am.mk, Zpz_sc01707.1.g00030.1.sm.mk, Zpz_sc00904.1.g00110.1.am.mk, Zpz_sc00253.1.g00190.1.am.mk, Zpz_sc01563.1.g00020.1.am.mk, Zpz_sc07580.1.g00010.1.sm.mk, Zpz_sc00338.1.g00370.1.am.mk, Zpz_sc00894.1.g00020.1.sm.mk, Zpz_sc00091.1.g00550.1.sm.mk, Zpz_sc01266.1.g00150.1.sm.mk, Zpz_sc04124.1.g00040.1.am.mk, Zpz_sc02713.1.g00050.1.am.mk, Zpz_sc02157.1.g00040.1.sm.mkhc, Zpz_sc04410.1.g00010.1.am.mkhc,
Zpz_sc00031.1.g00220.1.am.mk, Zpz_sc01232.1.g00010.1.sm.mk, Zpz_sc01050.1.g00020.1.sm.mk, Zpz_sc02232.1.g00150.1.am.mk, Zpz_sc02534.1.g00060.1.sm.mk, Zpz_sc00024.1.g00660.1.am.mk, Zpz_sc01381.1.g00050.1.am.mk, Zpz_sc00307.1.g00110.1.am.mk, Zpz_sc00139.1.g00090.1.am.mk, Zpz_sc01093.1.g00190.1.sm.mkhc, Zpz_sc00117.1.g00390.1.sm.mkhc, Zpz_sc00425.1.g00040.1.sm.mk, Zpz_sc01932.1.g00100.1.sm.mkhc, Zpz_sc00216.1.g00110.1.am.mk, Zpz_sc01301.1.g00110.1.am.mk, Zpz_sc01177.1.g00050.1.am.mk, Zpz_sc00084.1.g00630.1.am.mkhc, Zpz_sc02662.1.g00070.1.am.mk, Zpz_sc00243.1.g00200.1.am.mk, Zpz_sc08157.1.g00010.1.am.mk, Zpz_sc04598.1.g00010.1.am.mk, Zpz_sc02250.1.g00030.1.sm.mkhc, Zpz_sc01483.1.g00160.1.sm.mkhc, Zpz_sc01861.1.g00110.1.am.mk, Zpz_sc00149.1.g00190.1.am.mkhc,
Zpz_sc00308.1.g00140.1.am.mk, Zpz_sc00055.1.g00730.1.sm.mk, Zpz_sc00101.1.g00190.1.sm.mk, Zpz_sc00941.1.g00120.1.am.mk, Zpz_sc09074.1.g00010.1.sm.mk, Zpz_sc04042.1.g00020.1.sm.mk, Zpz_sc01561.1.g00070.1.am.mkhc, Zpz_sc00440.1.g00110.1.am.mk, Zpz_sc00291.1.g00300.1.sm.mk, Zpz_sc01196.1.g00050.1.sm.mk, Zpz_sc01747.1.g00030.1.am.mk, Zpz_sc00075.1.g00190.1.am.mk, Zpz_sc01701.1.g00060.1.sm.mkhc, Zpz_sc00077.1.g00560.1.sm.mkhc, Zpz_sc00174.1.g00410.1.sm.mk, Zpz_sc00412.1.g00260.1.sm.mkhc, Zpz_sc00676.1.g00010.1.am.mk, Zpz_sc01352.1.g00270.1.sm.mkhc, Zpz_sc00079.1.g00540.1.am.mk, Zpz_sc00919.1.g00180.1.sm.mk, Zpz_sc01185.1.g00080.1.am.mk, Zpz_sc00431.1.g00160.1.am.mk, Zpz_sc01600.1.g00020.1.am.mkhc, Zpz_sc02939.1.g00030.1.sm.mk, Zpz_sc00001.1.g02850.1.am.mk,
Zpz_sc00084.1.g00090.1.sm.mk, Zpz_sc00661.1.g00160.1.am.mk, Zpz_sc00120.1.g00650.1.am.mk, Zpz_sc03608.1.g00030.1.am.mk, Zpz_sc00818.1.g00020.1.sm.mk, Zpz_sc00021.1.g00380.1.am.mk, Zpz_sc09685.1.g00010.1.sm.mk, Zpz_sc00119.1.g00340.1.am.mk, Zpz_sc03262.1.g00010.1.am.mk, Zpz_sc00259.1.g00390.1.sm.mkhc, Zpz_sc06018.1.g00020.1.am.mk, Zpz_sc01839.1.g00010.1.am.mk, Zpz_sc03305.1.g00020.1.sm.mkhc, Zpz_sc01697.1.g00110.1.am.mk, Zpz_sc02824.1.g00020.1.sm.mk, Zpz_sc00142.1.g00040.1.am.mk, Zpz_sc06945.1.g00020.1.am.mk, Zpz_sc00121.1.g00070.1.am.mk, Zpz_sc04564.1.g00010.1.am.mk, Zpz_sc02277.1.g00070.1.sm.mkhc, Zpz_sc02829.1.g00100.1.am.mk, Zpz_sc04255.1.g00010.1.sm.mk, Zpz_sc01211.1.g00080.1.sm.mkhc, Zpz_sc00495.1.g00070.1.am.mk, Zpz_sc02979.1.g00030.1.am.mk,
Zpz_sc00967.1.g00010.1.am.mk, Zpz_sc01241.1.g00240.1.sm.mkhc, Zpz_sc01384.1.g00140.1.am.mk, Zpz_sc00432.1.g00130.1.sm.mk, Zpz_sc02514.1.g00050.1.am.mk, Zpz_sc01685.1.g00080.1.sm.mkhc, Zpz_sc01631.1.g00110.1.am.mk, Zpz_sc02120.1.g00040.1.am.mk, Zpz_sc00356.1.g00370.1.sm.mk, Zpz_sc01058.1.g00020.1.am.mk, Zpz_sc01303.1.g00080.1.sm.mk, Zpz_sc00083.1.g00040.1.sm.mk, Zpz_sc01831.1.g00070.1.sm.mkhc, Zpz_sc03444.1.g00010.1.am.mk, Zpz_sc02671.1.g00080.1.am.mkhc, Zpz_sc01384.1.g00120.1.am.mkhc, Zpz_sc04516.1.g00040.1.am.mk, Zpz_sc02233.1.g00040.1.sm.mk, Zpz_sc04015.1.g00010.1.am.mk, Zpz_sc00134.1.g00670.1.am.mk, Zpz_sc00294.1.g00160.1.sm.mk, Zpz_sc03355.1.g00110.1.sm.mk, Zpz_sc02458.1.g00090.1.am.mkhc, Zpz_sc00431.1.g00140.1.am.mk, Zpz_sc02002.1.g00030.1.am.mk,
Zpz_sc01537.1.g00010.1.sm.mkhc, Zpz_sc05723.1.g00010.1.am.mk, Zpz_sc00172.1.g00360.1.am.mkhc, Zpz_sc02789.1.g00050.1.sm.mk, Zpz_sc00410.1.g00030.1.sm.mk, Zpz_sc00911.1.g00240.1.am.mk, Zpz_sc02624.1.g00050.1.am.mkhc, Zpz_sc02450.1.g00010.1.sm.mk, Zpz_sc04337.1.g00030.1.am.mk, Zpz_sc02410.1.g00050.1.sm.mk, Zpz_sc01394.1.g00130.1.sm.mkhc, Zpz_sc00039.1.g00620.1.sm.mkhc, Zpz_sc00535.1.g00220.1.am.mk, Zpz_sc00829.1.g00040.1.am.mk, Zpz_sc03056.1.g00090.1.sm.mk, Zpz_sc00139.1.g00270.1.am.mk, Zpz_sc00100.1.g00070.1.am.mk, Zpz_sc06949.1.g00010.1.es.mkhc, Zpz_sc02615.1.g00070.1.sm.mk, Zpz_sc00300.1.g00060.1.sm.mkhc, Zpz_sc01439.1.g00080.1.sm.mkhc, Zpz_sc04636.1.g00010.1.am.mk, Zpz_sc02033.1.g00020.1.am.mk, Zpz_sc01515.1.g00080.1.am.mk, Zpz_sc00017.1.g00970.1.sm.mk,
Zpz_sc01224.1.g00260.1.sm.mkhc, Zpz_sc02439.1.g00040.1.am.mk, Zpz_sc02447.1.g00020.1.am.mk, Zpz_sc00259.1.g00290.1.am.mk, Zpz_sc01815.1.g00100.1.sm.mkhc, Zpz_sc01720.1.g00070.1.sm.mkhc, Zpz_sc00307.1.g00240.1.sm.mk, Zpz_sc00068.1.g00460.1.am.mk, Zpz_sc00772.1.g00070.1.am.mk, Zpz_sc01373.1.g00070.1.am.mk, Zpz_sc00279.1.g00350.1.am.mk, Zpz_sc00858.1.g00120.1.sm.mkhc, Zpz_sc00088.1.g00080.1.sm.mkhc, Zpz_sc03069.1.g00050.1.am.mk, Zpz_sc02130.1.g00080.1.sm.mkhc, Zpz_sc00417.1.g00020.1.am.mk, Zpz_sc00641.1.g00120.1.am.mk, Zpz_sc00548.1.g00160.1.am.mkhc, Zpz_sc02092.1.g00010.1.am.mk, Zpz_sc00385.1.g00170.1.am.mk, Zpz_sc00798.1.g00270.1.am.mk, Zpz_sc00980.1.g00080.1.am.mk, Zpz_sc07094.1.g00010.1.am.mk, Zpz_sc00254.1.g00360.1.sm.mk, Zpz_sc03189.1.g00070.1.am.mk,
Zpz_sc00522.1.g00330.1.am.mkhc, Zpz_sc00314.1.g00190.1.sm.mk, Zpz_sc00031.1.g00090.1.am.mkhc, Zpz_sc00121.1.g00260.1.sm.mk, Zpz_sc08092.1.g00010.1.am.mk, Zpz_sc00219.1.g00170.1.am.mk, Zpz_sc01022.1.g00120.1.sm.mk, Zpz_sc01974.1.g00040.1.am.mk, Zpz_sc00147.1.g00190.1.am.mk, Zpz_sc08172.1.g00010.1.sm.mk, Zpz_sc00124.1.g00740.1.sm.mkhc, Zpz_sc01123.1.g00070.1.am.mk, Zpz_sc00699.1.g00380.1.am.mk, Zpz_sc03229.1.g00020.1.am.mk, Zpz_sc02598.1.g00020.1.am.mk, Zpz_sc03582.1.g00070.1.sm.mk, Zpz_sc01124.1.g00050.1.am.mk, Zpz_sc01828.1.g00090.1.am.mk, Zpz_sc04575.1.g00020.1.am.mk, Zpz_sc00471.1.g00140.1.am.mk, Zpz_sc00346.1.g00220.1.sm.mk, Zpz_sc05480.1.g00010.1.sm.mk, Zpz_sc02377.1.g00060.1.am.mk, Zpz_sc00216.1.g00130.1.am.mk, Zpz_sc00221.1.g00160.1.am.mk,
Zpz_sc07554.1.g00010.1.am.mk, Zpz_sc00254.1.g00370.1.am.mk, Zpz_sc00466.1.g00030.1.am.mk, Zpz_sc03044.1.g00060.1.sm.mk, Zpz_sc00363.1.g00260.1.sm.mkhc, Zpz_sc02245.1.g00110.1.am.mk, Zpz_sc01455.1.g00190.1.am.mkhc, Zpz_sc00743.1.g00030.1.am.mk, Zpz_sc01955.1.g00060.1.sm.mkhc, Zpz_sc02795.1.g00040.1.sm.mkhc, Zpz_sc00885.1.g00090.1.sm.mkhc, Zpz_sc01143.1.g00020.1.am.mk, Zpz_sc00027.1.g00080.1.sm.mkhc, Zpz_sc01085.1.g00070.1.am.mk, Zpz_sc00002.1.g00890.1.am.mk, Zpz_sc02193.1.g00010.1.am.mk, Zpz_sc00429.1.g00040.1.sm.mkhc, Zpz_sc00513.1.g00010.1.am.mk, Zpz_sc00127.1.g00240.1.sm.mk, Zpz_sc00176.1.g00070.1.am.mk, Zpz_sc01373.1.g00190.1.sm.mkhc, Zpz_sc01238.1.g00020.1.sm.mkhc, Zpz_sc01572.1.g00180.1.am.mk, Zpz_sc01810.1.g00010.1.sm.mk, Zpz_sc06576.1.g00010.1.am.mk,
Zpz_sc01017.1.g00170.1.sm.mkhc, Zpz_sc00483.1.g00340.1.sm.mkhc, Zpz_sc01915.1.g00140.1.am.mk, Zpz_sc02804.1.g00140.1.sm.mkhc, Zpz_sc00991.1.g00080.1.am.mk, Zpz_sc00116.1.g00120.1.sm.mk, Zpz_sc00086.1.g00030.1.sm.mkhc, Zpz_sc02865.1.g00060.1.am.mk, Zpz_sc00336.1.g00410.1.am.mk, Zpz_sc00511.1.g00220.1.sm.mk, Zpz_sc01436.1.g00040.1.sm.mkhc, Zpz_sc01528.1.g00020.1.sm.mkhc, Zpz_sc02839.1.g00040.1.am.mk, Zpz_sc00029.1.g00080.1.am.mk, Zpz_sc01649.1.g00100.1.sm.mkhc, Zpz_sc03135.1.g00080.1.am.mkhc, Zpz_sc00867.1.g00210.1.sm.mkhc, Zpz_sc00357.1.g00150.1.am.mk, Zpz_sc00795.1.g00070.1.am.mk, Zpz_sc00484.1.g00230.1.am.mk, Zpz_sc03484.1.g00050.1.sm.mk, Zpz_sc02719.1.g00020.1.am.mk, Zpz_sc03612.1.g00010.1.sm.mkhc, Zpz_sc00544.1.g00120.1.am.mk, Zpz_sc00040.1.g00540.1.sm.mk,
Zpz_sc00294.1.g00150.1.sm.mkhc, Zpz_sc00011.1.g00510.1.am.mk, Zpz_sc00482.1.g00210.1.sm.mkhc, Zpz_sc01740.1.g00130.1.sm.mk, Zpz_sc00097.1.g00660.1.sm.mk, Zpz_sc01325.1.g00130.1.sm.mk, Zpz_sc00077.1.g00180.1.sm.mkhc, Zpz_sc02580.1.g00050.1.sm.mkhc, Zpz_sc02922.1.g00050.1.am.mk, Zpz_sc00915.1.g00110.1.am.mk, Zpz_sc01558.1.g00010.1.am.mk, Zpz_sc00077.1.g00830.1.am.mk, Zpz_sc00630.1.g00130.1.am.mkhc, Zpz_sc00486.1.g00120.1.sm.mk, Zpz_sc00616.1.g00100.1.sm.mk, Zpz_sc01747.1.g00040.1.sm.mkhc, Zpz_sc01437.1.g00080.1.am.mk, Zpz_sc01076.1.g00080.1.sm.mk, Zpz_sc01539.1.g00130.1.sm.mk, Zpz_sc00226.1.g00030.1.am.mk, Zpz_sc03949.1.g00040.1.am.mk, Zpz_sc00069.1.g00290.1.sm.mkhc, Zpz_sc02775.1.g00010.1.am.mk, Zpz_sc02928.1.g00030.1.am.mk, Zpz_sc01028.1.g00120.1.sm.mk,
Zpz_sc03185.1.g00100.1.am.mk, Zpz_sc04515.1.g00030.1.sm.mkhc, Zpz_sc02153.1.g00160.1.sm.mkhc, Zpz_sc00220.1.g00110.1.sm.mk, Zpz_sc00309.1.g00130.1.am.mk, Zpz_sc01935.1.g00070.1.am.mkhc, Zpz_sc00870.1.g00180.1.am.mk, Zpz_sc01885.1.g00010.1.sm.mk, Zpz_sc01804.1.g00040.1.sm.mkhc, Zpz_sc03038.1.g00030.1.am.mk, Zpz_sc00092.1.g00270.1.sm.mk, Zpz_sc01067.1.g00080.1.sm.mkhc, Zpz_sc00030.1.g00250.1.sm.mkhc, Zpz_sc00627.1.g00090.1.sm.mk, Zpz_sc01523.1.g00010.1.am.mk, Zpz_sc00811.1.g00230.1.sm.mkhc, Zpz_sc01886.1.g00160.1.am.mk, Zpz_sc01397.1.g00230.1.am.mk, Zpz_sc00014.1.g00210.1.sm.mk, Zpz_sc03096.1.g00020.1.am.mk, Zpz_sc01747.1.g00070.1.am.mk, Zpz_sc00032.1.g00700.1.am.mkhc, Zpz_sc00672.1.g00050.1.am.mk, Zpz_sc00282.1.g00430.1.am.mk, Zpz_sc01083.1.g00090.1.sm.mk,
Zpz_sc00254.1.g00270.1.sm.mk, Zpz_sc04487.1.g00010.1.am.mk, Zpz_sc00687.1.g00320.1.am.mk, Zpz_sc00055.1.g00170.1.sm.mkhc, Zpz_sc00029.1.g00310.1.es.mkhc, Zpz_sc02470.1.g00010.1.am.mk, Zpz_sc01886.1.g00090.1.am.mk, Zpz_sc01332.1.g00010.1.sm.mk, Zpz_sc05835.1.g00020.1.am.mk, Zpz_sc01843.1.g00090.1.am.mk, Zpz_sc03549.1.g00040.1.am.mk, Zpz_sc03599.1.g00030.1.am.mk, Zpz_sc00130.1.g00580.1.am.mk, Zpz_sc04519.1.g00040.1.am.mk, Zpz_sc01445.1.g00090.1.sm.mkhc, Zpz_sc02609.1.g00040.1.am.mk, Zpz_sc02549.1.g00070.1.am.mk, Zpz_sc00973.1.g00100.1.am.mk, Zpz_sc00013.1.g00280.1.sm.mkhc, Zpz_sc00642.1.g00090.1.sm.mkhc, Zpz_sc00369.1.g00050.1.sm.mkhc, Zpz_sc03362.1.g00010.1.am.mk, Zpz_sc04902.1.g00020.1.sm.mkhc, Zpz_sc00374.1.g00170.1.am.mk, Zpz_sc00305.1.g00030.1.am.mk,
Zpz_sc02230.1.g00040.1.sm.mkhc, Zpz_sc00629.1.g00070.1.am.mk, Zpz_sc00904.1.g00100.1.sm.mkhc, Zpz_sc01042.1.g00040.1.am.mk, Zpz_sc02964.1.g00070.1.sm.mk, Zpz_sc01918.1.g00030.1.sm.mkhc, Zpz_sc02164.1.g00050.1.sm.mkhc, Zpz_sc03594.1.g00060.1.am.mk, Zpz_sc02272.1.g00070.1.am.mk, Zpz_sc01886.1.g00140.1.sm.mk, Zpz_sc00535.1.g00210.1.sm.mk, Zpz_sc00890.1.g00030.1.sm.mkhc, Zpz_sc01066.1.g00250.1.sm.mk, Zpz_sc00308.1.g00050.1.am.mk, Zpz_sc01055.1.g00080.1.am.mk, Zpz_sc00517.1.g00180.1.am.mk, Zpz_sc00724.1.g00150.1.am.mk, Zpz_sc02377.1.g00020.1.am.mk, Zpz_sc00020.1.g00350.1.am.mk, Zpz_sc01064.1.g00170.1.am.mk, Zpz_sc03561.1.g00110.1.am.mk, Zpz_sc00354.1.g00020.1.am.mk, Zpz_sc00045.1.g00420.1.sm.mkhc, Zpz_sc00054.1.g00130.1.sm.mkhc, Zpz_sc01656.1.g00040.1.sm.mkhc,
Zpz_sc00410.1.g00350.1.sm.mkhc, Zpz_sc01067.1.g00010.1.sm.mk, Zpz_sc00608.1.g00010.1.am.mk, Zpz_sc00943.1.g00150.1.sm.mk, Zpz_sc00505.1.g00210.1.am.mk, Zpz_sc04048.1.g00030.1.sm.mk, Zpz_sc05050.1.g00020.1.am.mk, Zpz_sc00537.1.g00200.1.am.mk, Zpz_sc01165.1.g00130.1.sm.mkhc, Zpz_sc00951.1.g00230.1.am.mk, Zpz_sc00032.1.g00610.1.am.mk, Zpz_sc00121.1.g00490.1.sm.mkhc, Zpz_sc01660.1.g00070.1.sm.mkhc, Zpz_sc02779.1.g00010.1.am.mk, Zpz_sc02292.1.g00040.1.am.mk, Zpz_sc00006.1.g00500.1.am.mk, Zpz_sc00155.1.g00310.1.am.mk, Zpz_sc00658.1.g00020.1.am.mk, Zpz_sc00933.1.g00050.1.sm.mk, Zpz_sc00022.1.g00580.1.am.mk, Zpz_sc00579.1.g00270.1.am.mk, Zpz_sc00569.1.g00390.1.sm.mk, Zpz_sc00509.1.g00110.1.am.mk, Zpz_sc00074.1.g00360.1.am.mk, Zpz_sc01207.1.g00210.1.am.mk,
Zpz_sc00182.1.g00020.1.am.mk, Zpz_sc00026.1.g00280.1.am.mk, Zpz_sc02069.1.g00100.1.sm.mkhc, Zpz_sc01327.1.g00020.1.sm.mk, Zpz_sc03660.1.g00050.1.sm.mk, Zpz_sc02106.1.g00060.1.am.mk, Zpz_sc04279.1.g00010.1.am.mk, Zpz_sc00744.1.g00020.1.sm.mkhc, Zpz_sc00972.1.g00100.1.am.mk, Zpz_sc01700.1.g00060.1.sm.mk, Zpz_sc05157.1.g00020.1.sm.mkhc, Zpz_sc00389.1.g00240.1.am.mk, Zpz_sc00658.1.g00220.1.sm.mkhc, Zpz_sc00682.1.g00050.1.es.mkhc, Zpz_sc01710.1.g00070.1.sm.mkhc, Zpz_sc00142.1.g00450.1.am.mk, Zpz_sc00079.1.g00600.1.sm.mk, Zpz_sc00340.1.g00040.1.am.mkhc, Zpz_sc00012.1.g00630.1.am.mk, Zpz_sc01920.1.g00020.1.am.mk, Zpz_sc01247.1.g00130.1.sm.mk, Zpz_sc05130.1.g00030.1.am.mk, Zpz_sc01411.1.g00070.1.sm.mk, Zpz_sc01536.1.g00180.1.am.mk, Zpz_sc00884.1.g00010.1.am.mk,
Zpz_sc00642.1.g00110.1.am.mk, Zpz_sc00278.1.g00070.1.es.mkhc, Zpz_sc01382.1.g00180.1.am.mk, Zpz_sc04491.1.g00010.1.sm.mk, Zpz_sc04259.1.g00020.1.am.mk, Zpz_sc05608.1.g00010.1.sm.mkhc, Zpz_sc02637.1.g00060.1.am.mk, Zpz_sc03608.1.g00020.1.am.mk, Zpz_sc01973.1.g00040.1.am.mk, Zpz_sc00270.1.g00060.1.am.mk, Zpz_sc02537.1.g00040.1.am.mk, Zpz_sc04462.1.g00010.1.am.mk, Zpz_sc00687.1.g00040.1.am.mkhc, Zpz_sc01523.1.g00020.1.am.mk, Zpz_sc01034.1.g00030.1.sm.mk, Zpz_sc05617.1.g00020.1.am.mk, Zpz_sc00040.1.g00680.1.am.mkhc, Zpz_sc00953.1.g00020.1.sm.mk, Zpz_sc00273.1.g00220.1.am.mk, Zpz_sc00005.1.g00450.1.am.mk, Zpz_sc00434.1.g00320.1.am.mk, Zpz_sc00187.1.g00230.1.am.mk, Zpz_sc00220.1.g00350.1.sm.mkhc, Zpz_sc00050.1.g00330.1.am.mk, Zpz_sc02515.1.g00090.1.sm.mk,
Zpz_sc01672.1.g00060.1.sm.mkhc, Zpz_sc03868.1.g00040.1.sm.mkhc, Zpz_sc00194.1.g00400.1.sm.mk, Zpz_sc02847.1.g00020.1.am.mk, Zpz_sc04719.1.g00020.1.am.mk, Zpz_sc05131.1.g00050.1.am.mk, Zpz_sc03006.1.g00030.1.am.mk, Zpz_sc00789.1.g00080.1.am.mk, Zpz_sc01873.1.g00040.1.am.mk, Zpz_sc01563.1.g00070.1.sm.mk, Zpz_sc00091.1.g00070.1.sm.mk, Zpz_sc00160.1.g00090.1.am.mk, Zpz_sc00003.1.g00830.1.sm.mk, Zpz_sc00453.1.g00350.1.am.mk, Zpz_sc02399.1.g00070.1.am.mkhc, Zpz_sc00603.1.g00040.1.am.mk, Zpz_sc04906.1.g00020.1.am.mk, Zpz_sc02608.1.g00030.1.sm.mk, Zpz_sc00030.1.g00150.1.sm.mkhc, Zpz_sc02234.1.g00110.1.sm.mk, Zpz_sc00756.1.g00010.1.sm.mkhc, Zpz_sc00056.1.g00280.1.am.mk, Zpz_sc03544.1.g00010.1.am.mk, Zpz_sc00035.1.g00570.1.am.mk, Zpz_sc00598.1.g00180.1.sm.mk,
Zpz_sc00096.1.g00570.1.am.mk, Zpz_sc00463.1.g00080.1.am.mk, Zpz_sc00652.1.g00160.1.am.mkhc, Zpz_sc03506.1.g00010.1.am.mk, Zpz_sc00142.1.g00280.1.sm.mkhc, Zpz_sc02717.1.g00150.1.am.mk, Zpz_sc00324.1.g00110.1.sm.mkhc, Zpz_sc00008.1.g00020.1.sm.mkhc, Zpz_sc02478.1.g00030.1.es.mkhc, Zpz_sc00661.1.g00040.1.am.mk, Zpz_sc00406.1.g00040.1.sm.mk, Zpz_sc00198.1.g00140.1.am.mk, Zpz_sc00197.1.g00290.1.am.mk, Zpz_sc03715.1.g00040.1.am.mk, Zpz_sc01433.1.g00020.1.am.mkhc, Zpz_sc00134.1.g00710.1.am.mkhc, Zpz_sc00131.1.g00070.1.sm.mk, Zpz_sc00107.1.g00520.1.am.mk, Zpz_sc00036.1.g00590.1.am.mk, Zpz_sc05516.1.g00010.1.am.mk, Zpz_sc00702.1.g00020.1.am.mk, Zpz_sc02759.1.g00090.1.sm.mk, Zpz_sc01204.1.g00030.1.am.mk, Zpz_sc01372.1.g00170.1.am.mkhc, Zpz_sc00311.1.g00420.1.am.mk,
Zpz_sc00220.1.g00070.1.am.mkhc, Zpz_sc00568.1.g00260.1.am.mk, Zpz_sc00203.1.g00070.1.am.mk, Zpz_sc01670.1.g00010.1.am.mk, Zpz_sc00839.1.g00160.1.sm.mkhc, Zpz_sc01160.1.g00050.1.am.mkhc, Zpz_sc00350.1.g00210.1.am.mkhc, Zpz_sc04655.1.g00030.1.am.mk, Zpz_sc00338.1.g00120.1.sm.mkhc, Zpz_sc01041.1.g00110.1.am.mk, Zpz_sc01208.1.g00050.1.am.mk, Zpz_sc02514.1.g00010.1.sm.mkhc, Zpz_sc00013.1.g00860.1.am.mk, Zpz_sc00220.1.g00310.1.sm.mkhc, Zpz_sc00002.1.g00790.1.sm.mk, Zpz_sc00944.1.g00120.1.sm.mkhc, Zpz_sc01115.1.g00150.1.am.mkhc, Zpz_sc04348.1.g00020.1.am.mk, Zpz_sc04186.1.g00010.1.am.mk, Zpz_sc02984.1.g00040.1.sm.mkhc, Zpz_sc01882.1.g00060.1.am.mk, Zpz_sc01782.1.g00040.1.sm.mk, Zpz_sc00137.1.g00430.1.am.mk, Zpz_sc00688.1.g00110.1.sm.mkhc, Zpz_sc00142.1.g00290.1.am.mk,
Zpz_sc00015.1.g00630.1.am.mk, Zpz_sc01314.1.g00230.1.sm.mkhc, Zpz_sc01951.1.g00020.1.am.mk, Zpz_sc00540.1.g00110.1.sm.mk, Zpz_sc01011.1.g00040.1.am.mk, Zpz_sc00329.1.g00240.1.am.mk, Zpz_sc01886.1.g00080.1.am.mk, Zpz_sc00006.1.g00300.1.am.mkhc, Zpz_sc00106.1.g00260.1.sm.mkhc, Zpz_sc01652.1.g00150.1.am.mkhc, Zpz_sc00399.1.g00090.1.am.mkhc, Zpz_sc05537.1.g00010.1.am.mk, Zpz_sc00736.1.g00040.1.sm.mkhc, Zpz_sc01522.1.g00010.1.am.mk, Zpz_sc00509.1.g00190.1.am.mk, Zpz_sc00794.1.g00120.1.sm.mk, Zpz_sc00996.1.g00080.1.am.mk, Zpz_sc01783.1.g00040.1.am.mk, Zpz_sc00988.1.g00040.1.am.mk, Zpz_sc00360.1.g00030.1.am.mk, Zpz_sc00466.1.g00040.1.es.mkhc, Zpz_sc02088.1.g00090.1.es.mkhc, Zpz_sc05480.1.g00020.1.am.mk, Zpz_sc02468.1.g00010.1.sm.mk, Zpz_sc01362.1.g00040.1.sm.mk,
Zpz_sc00907.1.g00290.1.sm.mk, Zpz_sc06930.1.g00010.1.am.mk, Zpz_sc01371.1.g00050.1.am.mk, Zpz_sc00004.1.g00900.1.sm.mk, Zpz_sc02790.1.g00070.1.sm.mk, Zpz_sc03615.1.g00020.1.am.mk, Zpz_sc00042.1.g00180.1.am.mk, Zpz_sc06472.1.g00010.1.sm.mkhc, Zpz_sc00824.1.g00050.1.am.mk, Zpz_sc01414.1.g00130.1.sm.mk, Zpz_sc02842.1.g00060.1.am.mk, Zpz_sc03514.1.g00010.1.am.mk, Zpz_sc00928.1.g00260.1.am.mk, Zpz_sc03606.1.g00020.1.sm.mk, Zpz_sc00107.1.g00630.1.sm.mkhc, Zpz_sc05949.1.g00020.1.sm.mk, Zpz_sc00074.1.g00720.1.am.mk, Zpz_sc01103.1.g00180.1.am.mkhc, Zpz_sc01887.1.g00100.1.am.mk, Zpz_sc01409.1.g00070.1.am.mk, Zpz_sc01824.1.g00180.1.am.mk, Zpz_sc00897.1.g00180.1.sm.mkhc, Zpz_sc03993.1.g00010.1.sm.mk, Zpz_sc00058.1.g00040.1.am.mk, Zpz_sc02256.1.g00140.1.sm.mkhc,
Zpz_sc00031.1.g00110.1.sm.mk, Zpz_sc03228.1.g00040.1.am.mk, Zpz_sc00801.1.g00140.1.sm.mk, Zpz_sc06700.1.g00010.1.am.mk, Zpz_sc00062.1.g00640.1.am.mk, Zpz_sc00894.1.g00150.1.sm.mkhc, Zpz_sc00217.1.g00260.1.sm.mk, Zpz_sc00349.1.g00280.1.sm.mkhc, Zpz_sc05073.1.g00010.1.sm.mk, Zpz_sc04514.1.g00020.1.am.mk, Zpz_sc00045.1.g00670.1.am.mk, Zpz_sc02183.1.g00140.1.am.mk, Zpz_sc04036.1.g00030.1.am.mk, Zpz_sc00091.1.g00350.1.am.mk, Zpz_sc01731.1.g00080.1.am.mk, Zpz_sc04199.1.g00030.1.am.mk, Zpz_sc00019.1.g00470.1.am.mkhc, Zpz_sc03891.1.g00030.1.am.mk, Zpz_sc04389.1.g00020.1.am.mk, Zpz_sc01076.1.g00010.1.am.mk, Zpz_sc06783.1.g00030.1.am.mk, Zpz_sc04803.1.g00010.1.am.mk, Zpz_sc04476.1.g00010.1.am.mk, Zpz_sc03500.1.g00020.1.sm.mkhc, Zpz_sc04947.1.g00010.1.am.mk,
Zpz_sc00418.1.g00340.1.sm.mkhc, Zpz_sc00398.1.g00310.1.sm.mk, Zpz_sc02625.1.g00010.1.sm.mkhc, Zpz_sc00026.1.g01000.1.am.mk, Zpz_sc03818.1.g00040.1.sm.mkhc, Zpz_sc00581.1.g00060.1.sm.mk, Zpz_sc04266.1.g00010.1.am.mk, Zpz_sc02080.1.g00070.1.am.mk, Zpz_sc01986.1.g00130.1.am.mkhc, Zpz_sc01591.1.g00200.1.am.mk, Zpz_sc00524.1.g00070.1.am.mk, Zpz_sc00042.1.g00400.1.sm.mkhc, Zpz_sc00744.1.g00040.1.am.mk, Zpz_sc00283.1.g00030.1.am.mk, Zpz_sc00668.1.g00010.1.sm.mkhc, Zpz_sc00816.1.g00090.1.sm.mkhc, Zpz_sc01022.1.g00040.1.am.mkhc, Zpz_sc00499.1.g00160.1.am.mk, Zpz_sc00031.1.g00200.1.am.mk, Zpz_sc01224.1.g00070.1.am.mk, Zpz_sc00768.1.g00040.1.am.mk, Zpz_sc00001.1.g03320.1.am.mkhc, Zpz_sc01327.1.g00180.1.am.mkhc, Zpz_sc00045.1.g00480.1.am.mkhc, Zpz_sc06235.1.g00020.1.sm.mkhc,
Zpz_sc01794.1.g00030.1.am.mk, Zpz_sc00087.1.g00200.1.sm.mkhc, Zpz_sc00957.1.g00140.1.sm.mk, Zpz_sc00633.1.g00370.1.am.mk, Zpz_sc04628.1.g00010.1.am.mk, Zpz_sc03766.1.g00020.1.sm.mkhc, Zpz_sc00607.1.g00040.1.sm.mk, Zpz_sc00912.1.g00080.1.am.mkhc, Zpz_sc03572.1.g00030.1.sm.mk, Zpz_sc01140.1.g00080.1.am.mk, Zpz_sc01057.1.g00130.1.sm.mk, Zpz_sc00114.1.g00190.1.am.mk, Zpz_sc00633.1.g00430.1.am.mkhc, Zpz_sc02325.1.g00020.1.es.mkhc, Zpz_sc03212.1.g00030.1.am.mk, Zpz_sc01389.1.g00020.1.sm.mk, Zpz_sc02907.1.g00040.1.am.mk, Zpz_sc02444.1.g00040.1.sm.mk, Zpz_sc03890.1.g00020.1.am.mk, Zpz_sc00491.1.g00320.1.sm.mkhc, Zpz_sc00819.1.g00080.1.am.mkhc, Zpz_sc00782.1.g00050.1.sm.mk, Zpz_sc01963.1.g00010.1.am.mk, Zpz_sc02778.1.g00080.1.sm.mk, Zpz_sc00401.1.g00140.1.am.mk,
Zpz_sc01398.1.g00100.1.am.mk, Zpz_sc00073.1.g00350.1.am.mk, Zpz_sc00429.1.g00210.1.am.mk, Zpz_sc01294.1.g00020.1.sm.mk, Zpz_sc00536.1.g00290.1.sm.mk, Zpz_sc03657.1.g00020.1.am.mk, Zpz_sc02425.1.g00050.1.sm.mkhc, Zpz_sc01409.1.g00050.1.sm.mkhc, Zpz_sc01005.1.g00230.1.am.mk, Zpz_sc02356.1.g00040.1.am.mk, Zpz_sc00349.1.g00070.1.am.mk, Zpz_sc01694.1.g00030.1.sm.mkhc, Zpz_sc00281.1.g00420.1.am.mk, Zpz_sc01452.1.g00020.1.am.mk, Zpz_sc03199.1.g00060.1.am.mk, Zpz_sc00217.1.g00170.1.am.mk, Zpz_sc00491.1.g00330.1.sm.mkhc, Zpz_sc02619.1.g00070.1.sm.mkhc, Zpz_sc01334.1.g00080.1.am.mk, Zpz_sc01032.1.g00030.1.am.mkhc, Zpz_sc02333.1.g00070.1.sm.mk, Zpz_sc02208.1.g00010.1.am.mk, Zpz_sc01900.1.g00190.1.sm.mkhc, Zpz_sc02235.1.g00090.1.am.mk, Zpz_sc05037.1.g00010.1.am.mk
